Folate metabolism in Ewingella americana BRK18a
Subsystem of AGORA2 Ewingella americana BRK18a, a genome-scale metabolic model of Ewingella americana BRK18a, version 2.01. It holds 21 reactions and 21 genes.

1. 4-amino-4-deoxychorismate synthase (ADCS), EC 2.6.1.85
   chorismate + L-glutamine -> 4-amino-4-deoxychorismate + L-glutamate  (cytosol)
   Genes: A8A01_RS17705 or A8A01_RS24080 or A8A01_RS03625
   MetaNetX MNXR30623

2. 4-aminobenzoate synthase (ADCL), EC 4.1.3.38
   4-amino-4-deoxychorismate -> 4-Aminobenzoate + H+ + Pyruvate  (cytosol)
   Genes: A8A01_RS06140 or A8A01_RS04015
   MetaNetX MNXR467

3. dihydropteroate synthase (DHPS), EC 2.5.1.15
   2-Amino-4-hydroxy-6-hydroxymethyl-7,8-dihydropteridine + 4-Aminobenzoate -> Dihydropteroate + H2O  (cytosol)
   Genes: A8A01_RS32745 or A8A01_RS05245
   MetaNetX MNXR1587

4. dihydrofolate synthase (DHFS), EC 6.3.2.12
   ATP + Dihydropteroate + L-glutamate -> ADP + 7,8-Dihydrofolate + H+ + phosphate  (cytosol)
   Genes: (A8A01_RS18235 or A8A01_RS08140) and (A8A01_RS18235 or A8A01_RS08140)
   MetaNetX MNXR32670

5. dihydrofolate reductase (DHFOR2), EC 1.5.1.3
   7,8-Dihydrofolate + NADP+ <-> Folate + NADPH  (cytosol)
   Genes: A8A01_RS31275
   MetaNetX MNXR2269

6. Dihydrofolate Reductase (DHFR), EC 1.5.1.3
   7,8-Dihydrofolate + H+ + NADPH <-> NADP+ + 5,6,7,8-Tetrahydrofolate  (cytosol)
   Genes: A8A01_RS31275
   Rhea 15012; KEGG R00939; MetaNetX MNXR97401

7. TetrahydrofolateL-glutamate gamma-ligase (ADP-forming) (FPGS_tm), EC 6.3.2.17
   ATP + L-glutamate + 5,6,7,8-Tetrahydrofolate -> ADP + H+ + phosphate + Tetrahydrofolyl-[Glu](2)  (cytosol)
   Genes: (A8A01_RS18235 or A8A01_RS08140) and (A8A01_RS08140 or A8A01_RS18235)
   MetaNetX MNXR82872

8. dihydropteroate synthase (FOLD3), EC 2.5.1.15
   2-Amino-4-hydroxy-6-hydroxymethyl-7,8-dihydropteridine diphosphate + 4-Aminobenzoate -> Dihydropteroate + Diphosphate  (cytosol)
   Genes: A8A01_RS32745 or A8A01_RS05245
   MetaNetX MNXR69004

9. Folylpolyglutamate Synthetase (10Fthf) (FPGS7), EC 6.3.2.17
   10-Formyltetrahydrofolate + ATP + 4 L-glutamate -> 10-formyltetrahydrofolate-[Glu](5) + ADP + 3 H2O + H+ + phosphate  (cytosol)
   Genes: (A8A01_RS18235 or A8A01_RS08140) and (A8A01_RS18235 or A8A01_RS08140)
   MetaNetX MNXR81305

10. alkaline phosphatase (Dihydroneopterin) (AKP1), EC 3.1.3.1
   7,8-dihydroneopterin 3-triphosphate(4-) + 3 H2O -> Dihydroneopterin + 2 H+ + 3 phosphate  (cytosol)
   Genes: A8A01_RS20200
   MetaNetX MNXR603

11. dihydroneopterin aldolase (DHNPA), EC 4.1.2.25
   Dihydroneopterin -> 2-Amino-4-hydroxy-6-hydroxymethyl-7,8-dihydropteridine + glycolaldehyde  (cytosol)
   Genes: A8A01_RS22585
   MetaNetX MNXR1567

12. 2-amino-4-hydroxy-6-hydroxymethyldihydropteridine diphosphokinase (HPPK), EC 2.7.6.3
   2-Amino-4-hydroxy-6-hydroxymethyl-7,8-dihydropteridine + ATP -> 2-Amino-4-hydroxy-6-hydroxymethyl-7,8-dihydropteridine diphosphate + AMP + H+  (cytosol)
   Genes: A8A01_RS30875 or A8A01_RS09160
   MetaNetX MNXR55638

13. 5-Formethyltetrahydrofolate Cyclo-Ligase (FTHFCL), EC 6.3.3.2
   5-formyltetrahydrofolate(2-) + ATP -> ADP + 5,10-Methenyltetrahydrofolate + phosphate  (cytosol)
   Genes: A8A01_RS21780
   Rhea 10491; KEGG R02301; MetaNetX MNXR99668

14. Methenyltetrahydrofolate Cyclohydrolase (MTHFC), EC 3.5.4.9
   H2O + 5,10-Methenyltetrahydrofolate <-> 10-Formyltetrahydrofolate + H+  (cytosol)
   Genes: A8A01_RS26005 and A8A01_RS26005
   Rhea 23703; KEGG R01655; MetaNetX MNXR101748

15. formyltetrahydrofolate deformylase (FTHFD), EC 3.5.1.10
   10-Formyltetrahydrofolate + H2O -> Formate + H+ + 5,6,7,8-Tetrahydrofolate  (cytosol)
   Genes: A8A01_RS24225
   MetaNetX MNXR2317

16. Methylenetetrahydrofolate Dehydrogenase (NADP) (MTHFD), EC 1.5.1.5
   5,10-Methylenetetrahydrofolate + NADP+ <-> 5,10-Methenyltetrahydrofolate + NADPH  (cytosol)
   Genes: A8A01_RS26005 and A8A01_RS26005
   Rhea 22815; KEGG R01220; MetaNetX MNXR101749

17. methylenetetrahydrofolate reductase NADPH2 (METFR), EC 1.5.1.20
   5-Methyltetrahydrofolate + NADP+ <-> 2 H+ + 5,10-Methylenetetrahydrofolate + NADPH  (cytosol)
   Genes: A8A01_RS02155 or A8A01_RS08885
   MetaNetX MNXR3645

18. GTP 7, 8-8, 9-Dihydrolase (r0120), EC 3.5.4.16
   GTP + H2O -> Formamidopyrimidine nucleoside triphosphate  (cytosol)
   Genes: A8A01_RS27650 or A8A01_RS13040
   MetaNetX MNXR2834

19. Formamidopyrimidine Nucleoside Triphosphate 7, 8-8, 9-Dihydrolase (r0775), EC 3.5.4.16
   Formamidopyrimidine nucleoside triphosphate + H2O -> 2,5-Diaminopyrimidine nucleoside triphosphate + Formate + H+  (cytosol)
   Genes: A8A01_RS13040 or A8A01_RS27650
   MetaNetX MNXR85297

20. GTP 7, 8-8, 9-Dihydrolase (r0777), EC 3.5.4.16
   2,5-Diaminopyrimidine nucleoside triphosphate -> 2,5-Diamino-6-(5-triphosphoryl-3,4-trihydroxy-2-oxopentyl)- amino-4-oxopyrimidine  (cytosol)
   Genes: A8A01_RS27650 or A8A01_RS13040
   MetaNetX MNXR74388

21. 2-Amino-4-Hydroxy-6- (Erythro-1, 2, 3-Trihydroxypropyl) Dihydropteridine Triphosphate 7, 8-8, 9-Dihydrolase (r0708), EC 3.5.4.16
   7,8-dihydroneopterin 3-triphosphate(4-) + H2O -> 2,5-Diamino-6-(5-triphosphoryl-3,4-trihydroxy-2-oxopentyl)- amino-4-oxopyrimidine  (cytosol)
   Genes: A8A01_RS27650 or A8A01_RS13040
   MetaNetX MNXR74304

Genes: A8A01_RS06140, A8A01_RS04015, A8A01_RS17705, A8A01_RS24080, A8A01_RS03625, A8A01_RS20200, A8A01_RS31275, A8A01_RS18235, A8A01_RS08140, A8A01_RS22585, A8A01_RS32745, A8A01_RS05245, A8A01_RS21780, A8A01_RS24225, A8A01_RS30875, A8A01_RS09160, A8A01_RS02155, A8A01_RS08885, A8A01_RS26005, A8A01_RS27650, A8A01_RS13040